Glycerophospholipid metabolism in Colwellia psychrerythraea 34H 34H BAA 681 (part 1 of 2)
Subsystem of EMBL GEMs Colwellia psychrerythraea 34H 34H BAA 681, a genome-scale metabolic model of Colwellia psychrerythraea 34H 34H BAA 681. It holds 192 reactions and 20 genes.
The model file names no subsystems; reactions are grouped by the subsystem or pathway that their identifiers have in BiGG, VMH, KEGG or MetaCyc, so a group may be only a fragment of its pathway.

reaction | equation | compartment | EC | gene rule | PMID
Acyl-(acyl carrier protein):phosphate acyltransferase (C12:0) | Dodecanoyl-ACP (n-C12:0ACP) + H+ + Phosphate -> Acyl carrier protein + Dodecanoly-phosphate (n-C12:0) | cytosol | - | WP_011043109.1 and WP_011043112.1 | -
Acyl-phosphate:glycerol-3-phosphate acyltransferase (C12:0) | Dodecanoly-phosphate (n-C12:0) + Glycerol 3-phosphate -> 1-dodecanoyl-sn-glycerol 3-phosphate + H+ + Phosphate | cytosol | - | WP_011045069.1 | -
1-tetradecanoyl-sn-glycerol 3-phosphate O-acyltransferase (n-C12:0) | 1-dodecanoyl-sn-glycerol 3-phosphate + Dodecanoyl-ACP (n-C12:0ACP) -> Acyl carrier protein + 1,2-didodecanoyl-sn-glycerol 3-phosphate | cytosol | 2.3.1.51 | WP_011041859.1 | -
CDP-diacylglycerol synthetase (n-C12:0) | CTP + H+ + 1,2-didodecanoyl-sn-glycerol 3-phosphate -> CDP-1,2-didodecanoylglycerol + Diphosphate | cytosol | 2.7.7.41 | WP_011042394.1 | -
Phosphatidylglycerol synthase (n-C12:0) | CDP-1,2-didodecanoylglycerol + Glycerol 3-phosphate -> CMP + H+ + Phosphatidylglycerophosphate (didodecanoyl, n-C12:0) | cytosol | 2.7.8.5 | WP_011044038.1 | -
Phosphatidylglycerol phosphate phosphatase (n-C14:0) | H2O + Phosphatidylglycerophosphate (didodecanoyl, n-C12:0) -> Phosphatidylglycerol (didodecanoyl, n-C12:0) + Phosphate | cytosol | 3.1.3.27 | WP_011042370.1 | -
Phosphatidylserine syntase (n-C12:0) | CDP-1,2-didodecanoylglycerol + L-Serine -> CMP + H+ + Phosphatidylserine (didodecanoyl, n-C12:0) | cytosol | 2.7.8.8 | WP_011041769.1 | -
Phosphatidylserine decarboxylase (n-C12:0) | H+ + Phosphatidylserine (didodecanoyl, n-C12:0) -> CO2 + Phosphatidylethanolamine (didodecanoyl, n-C12:0) | cytosol | 4.1.1.65 | WP_041738165.1 | -
Phosphatidate phosphatase (n-C12:0) | H2O + 1,2-didodecanoyl-sn-glycerol 3-phosphate -> 1,2-Diacyl-sn-glycerol (didodecanoyl, n-C12:0) + Phosphate | cytosol | - | - | -
Diacylglycerol kinase (n-C12:0) | 1,2-Diacyl-sn-glycerol (didodecanoyl, n-C12:0) + ATP -> ADP + H+ + 1,2-didodecanoyl-sn-glycerol 3-phosphate | cytosol | - | WP_011043521.1 | -
Acylphosphatase (C12:0) | Dodecanoly-phosphate (n-C12:0) + H2O -> Dodecanoate (n-C12:0) + 2 H+ + Phosphate | cytosol | - | WP_011043067.1 | -
2-acyl-glycerophospho-ethanolamine acyltransferase (n-C12:0) | 2-Acyl-sn-glycero-3-phosphoethanolamine (n-C12:0) + ATP + Dodecanoate (n-C12:0) -> AMP + Phosphatidylethanolamine (didodecanoyl, n-C12:0) + Diphosphate | cytosol | - | WP_011041525.1 | -
2-acyl-glycerophospho-glycerol acyltransferase (n-C12:0) | 2-Acyl-sn-glycero-3-phosphoglycerol (n-C12:0) + ATP + Dodecanoate (n-C12:0) -> AMP + Phosphatidylglycerol (didodecanoyl, n-C12:0) + Diphosphate | cytosol | - | WP_011041525.1 | -
Acyl-(acyl carrier protein):phosphate acyltransferase (C14:0) | H+ + Myristoyl-ACP (n-C14:0ACP) + Phosphate -> Acyl carrier protein + Tetradecanoyl-phosphate (n-C14:0) | cytosol | - | WP_011043109.1 and WP_011043112.1 | -
Acyl-phosphate:glycerol-3-phosphate acyltransferase (C14:0) | Glycerol 3-phosphate + Tetradecanoyl-phosphate (n-C14:0) -> 1-tetradecanoyl-sn-glycerol 3-phosphate + H+ + Phosphate | cytosol | - | WP_011045069.1 | -
1-tetradecanoyl-sn-glycerol 3-phosphate O-acyltransferase (n-C14:0) | 1-tetradecanoyl-sn-glycerol 3-phosphate + Myristoyl-ACP (n-C14:0ACP) -> Acyl carrier protein + 1,2-ditetradecanoyl-sn-glycerol 3-phosphate | cytosol | 2.3.1.51 | WP_011041859.1 | -
CDP-diacylglycerol synthetase (n-C14:0) | CTP + H+ + 1,2-ditetradecanoyl-sn-glycerol 3-phosphate -> CDP-1,2-ditetradecanoylglycerol + Diphosphate | cytosol | 2.7.7.41 | WP_011042394.1 | -
Phosphatidylglycerol synthase (n-C14:0) | CDP-1,2-ditetradecanoylglycerol + Glycerol 3-phosphate -> CMP + H+ + Phosphatidylglycerophosphate (ditetradecanoyl, n-C14:0) | cytosol | - | WP_011044038.1 | -
Phosphatidylglycerol phosphate phosphatase (n-C14:0) | H2O + Phosphatidylglycerophosphate (ditetradecanoyl, n-C14:0) -> Phosphatidylglycerol (ditetradecanoyl, n-C14:0) + Phosphate | cytosol | - | WP_011042370.1 | -
Phosphatidylserine syntase (n-C14:0) | CDP-1,2-ditetradecanoylglycerol + L-Serine -> CMP + H+ + Phosphatidylserine (ditetradecanoyl, n-C14:0) | cytosol | - | WP_011041769.1 | -
Phosphatidylserine decarboxylase (n-C14:0) | H+ + Phosphatidylserine (ditetradecanoyl, n-C14:0) -> CO2 + Phosphatidylethanolamine (ditetradecanoyl, n-C14:0) | cytosol | - | WP_041738165.1 | -
Phosphatidate phosphatase (n-C14:0) | H2O + 1,2-ditetradecanoyl-sn-glycerol 3-phosphate -> 1,2-Diacyl-sn-glycerol (ditetradecanoyl, n-C14:0) + Phosphate | cytosol | - | - | -
Diacylglycerol kinase (n-C14:0) | 1,2-Diacyl-sn-glycerol (ditetradecanoyl, n-C14:0) + ATP -> ADP + H+ + 1,2-ditetradecanoyl-sn-glycerol 3-phosphate | cytosol | - | WP_011043521.1 | -
Acylphosphatase (C14:0) | H2O + Tetradecanoyl-phosphate (n-C14:0) -> 2 H+ + Phosphate + Tetradecanoate (n-C14:0) | cytosol | - | WP_011043067.1 | -
2-acyl-glycerophospho-ethanolamine acyltransferase (n-C14:0) | 2-Acyl-sn-glycero-3-phosphoethanolamine (n-C14:0) + ATP + Tetradecanoate (n-C14:0) -> AMP + Phosphatidylethanolamine (ditetradecanoyl, n-C14:0) + Diphosphate | cytosol | - | WP_011041525.1 | -
2-acyl-glycerophospho-glycerol acyltransferase (n-C14:0) | 2-Acyl-sn-glycero-3-phosphoglycerol (n-C14:0) + ATP + Tetradecanoate (n-C14:0) -> AMP + Phosphatidylglycerol (ditetradecanoyl, n-C14:0) + Diphosphate | cytosol | - | WP_011041525.1 | -
Acyl-(acyl carrier protein):phosphate acyltransferase (C14:1) | H+ + Phosphate + Cis-tetradec-7-enoyl-[acyl-carrier protein] (n-C14:1) -> Acyl carrier protein + Tetradecanoyl-phosphate (n-C14:1) | cytosol | - | WP_011043109.1 and WP_011043112.1 | -
Acyl-phosphate:glycerol-3-phosphate acyltransferase (C14:1) | Glycerol 3-phosphate + Tetradecanoyl-phosphate (n-C14:1) -> 1-tetradec-7-enoyl-sn-glycerol 3-phosphate + H+ + Phosphate | cytosol | - | WP_011045069.1 | -
1-tetradec-7-enoyl-sn-glycerol 3-phosphate O-acyltransferase (n-C14:1) | 1-tetradec-7-enoyl-sn-glycerol 3-phosphate + Cis-tetradec-7-enoyl-[acyl-carrier protein] (n-C14:1) -> Acyl carrier protein + 1,2-ditetradec-7-enoyl-sn-glycerol 3-phosphate | cytosol | 2.3.1.51 | WP_011041859.1 | -
CDP-diacylglycerol synthetase (n-C14:1) | CTP + H+ + 1,2-ditetradec-7-enoyl-sn-glycerol 3-phosphate -> CDP-1,2-ditetradec-7-enoylglycerol + Diphosphate | cytosol | 2.7.7.41 | WP_011042394.1 | -
Phosphatidylglycerol synthase (n-C14:1) | CDP-1,2-ditetradec-7-enoylglycerol + Glycerol 3-phosphate -> CMP + H+ + Phosphatidylglycerophosphate (ditetradec-7-enoyl, n-C14:1) | cytosol | - | WP_011044038.1 | -
Phosphatidylglycerol phosphate phosphatase (n-C14:1) | H2O + Phosphatidylglycerophosphate (ditetradec-7-enoyl, n-C14:1) -> Phosphatidylglycerol (ditetradec-7-enoyl, n-C14:1) + Phosphate | cytosol | - | WP_011042370.1 | -
Phosphatidylserine syntase (n-C14:1) | CDP-1,2-ditetradec-7-enoylglycerol + L-Serine -> CMP + H+ + Phosphatidylserine (ditetradec-7-enoyl, n-C14:1) | cytosol | - | WP_011041769.1 | -
Phosphatidylserine decarboxylase (n-C14:1) | H+ + Phosphatidylserine (ditetradec-7-enoyl, n-C14:1) -> CO2 + Phosphatidylethanolamine (ditetradec-7-enoyl, n-C14:1) | cytosol | - | WP_041738165.1 | -
Phosphatidate phosphatase (n-C14:1) | H2O + 1,2-ditetradec-7-enoyl-sn-glycerol 3-phosphate -> 1,2-Diacyl-sn-glycerol (ditetradec-7-enoyl, n-C14:1) + Phosphate | cytosol | - | - | -
Diacylglycerol kinase (n-C14:1) | 1,2-Diacyl-sn-glycerol (ditetradec-7-enoyl, n-C14:1) + ATP -> ADP + H+ + 1,2-ditetradec-7-enoyl-sn-glycerol 3-phosphate | cytosol | - | WP_011043521.1 | -
Acylphosphatase (C14:1) | H2O + Tetradecanoyl-phosphate (n-C14:1) -> 2 H+ + Phosphate + Tetradecenoate (n-C14:1) | cytosol | - | WP_011043067.1 | -
2-acyl-glycerophospho-ethanolamine acyltransferase (n-C14:1) | 2-Acyl-sn-glycero-3-phosphoethanolamine (n-C14:1) + ATP + Tetradecenoate (n-C14:1) -> AMP + Phosphatidylethanolamine (ditetradec-7-enoyl, n-C14:1) + Diphosphate | cytosol | - | WP_011041525.1 | -
2-acyl-glycerophospho-glycerol acyltransferase (n-C14:1) | 2-Acyl-sn-glycero-3-phosphoglycerol (n-C14:1) + ATP + Tetradecenoate (n-C14:1) -> AMP + Phosphatidylglycerol (ditetradec-7-enoyl, n-C14:1) + Diphosphate | cytosol | - | WP_011041525.1 | -
Acyl-(acyl carrier protein):phosphate acyltransferase (C16:0) | H+ + Palmitoyl-ACP (n-C16:0ACP) + Phosphate -> Acyl carrier protein + Hexadecanoyl-phosphate (n-C16:0) | cytosol | - | WP_011043109.1 and WP_011043112.1 | -
Acyl-phosphate:glycerol-3-phosphate acyltransferase (C16:0) | Glycerol 3-phosphate + Hexadecanoyl-phosphate (n-C16:0) -> 1-hexadecanoyl-sn-glycerol 3-phosphate + H+ + Phosphate | cytosol | - | WP_011045069.1 | -
1-hexadecanoyl-sn-glycerol 3-phosphate O-acyltransferase (n-C16:0) | 1-hexadecanoyl-sn-glycerol 3-phosphate + Palmitoyl-ACP (n-C16:0ACP) -> Acyl carrier protein + 1,2-dihexadecanoyl-sn-glycerol 3-phosphate | cytosol | 2.3.1.51 | WP_011041859.1 | -
CDP-diacylglycerol synthetase (n-C16:0) | CTP + H+ + 1,2-dihexadecanoyl-sn-glycerol 3-phosphate -> CDP-1,2-dihexadecanoylglycerol + Diphosphate | cytosol | 2.7.7.41 | WP_011042394.1 | -
CDPPT160 | CDP-1,2-dihexadecanoylglycerol + Myo-Inositol -> CMP + H+ + Phosphatidyl 1D myo inositol | cytosol | - | - | -
Phosphatidylglycerol synthase (n-C16:0) | CDP-1,2-dihexadecanoylglycerol + Glycerol 3-phosphate -> CMP + H+ + Phosphatidylglycerophosphate (dihexadecanoyl, n-C16:0) | cytosol | 2.7.8.5 | WP_011044038.1 | -
Phosphatidylglycerol phosphate phosphatase (n-C16:0) | H2O + Phosphatidylglycerophosphate (dihexadecanoyl, n-C16:0) -> Phosphatidylglycerol (dihexadecanoyl, n-C16:0) + Phosphate | cytosol | 3.1.3.27 | WP_011042370.1 | -
Phosphatidylserine syntase (n-C16:0) | CDP-1,2-dihexadecanoylglycerol + L-Serine -> CMP + H+ + Phosphatidylserine (dihexadecanoyl, n-C16:0) | cytosol | 2.7.8.8 | WP_011041769.1 | -
Phosphatidylserine decarboxylase (n-C16:0) | H+ + Phosphatidylserine (dihexadecanoyl, n-C16:0) -> CO2 + Phosphatidylethanolamine (dihexadecanoyl, n-C16:0) | cytosol | 4.1.1.65 | WP_041738165.1 | -
Acylphosphatase (C16:0) | H2O + Hexadecanoyl-phosphate (n-C16:0) -> 2 H+ + Hexadecanoate (n-C16:0) + Phosphate | cytosol | - | WP_011043067.1 | -
2-acyl-glycerophospho-ethanolamine acyltransferase (n-C16:0) | 2-Acyl-sn-glycero-3-phosphoethanolamine (n-C16:0) + ATP + Hexadecanoate (n-C16:0) -> AMP + Phosphatidylethanolamine (dihexadecanoyl, n-C16:0) + Diphosphate | cytosol | 2.3.1.40 | WP_011041525.1 | -
2-acyl-glycerophospho-glycerol acyltransferase (n-C16:0) | 2-Acyl-sn-glycero-3-phosphoglycerol (n-C16:0) + ATP + Hexadecanoate (n-C16:0) -> AMP + Phosphatidylglycerol (dihexadecanoyl, n-C16:0) + Diphosphate | cytosol | - | WP_011041525.1 | -
Acyl-(acyl carrier protein):phosphate acyltransferase (C16:1) | H+ + Cis-hexadec-9-enoyl-[acyl-carrier protein] (n-C16:1) + Phosphate -> Acyl carrier protein + Hexadecanoyl-phosphate (n-C16:1) | cytosol | - | WP_011043109.1 and WP_011043112.1 | -
Acyl-phosphate:glycerol-3-phosphate acyltransferase (C16:1) | Glycerol 3-phosphate + Hexadecanoyl-phosphate (n-C16:1) -> 1-hexadec-9-enoyl-sn-glycerol 3-phosphate + H+ + Phosphate | cytosol | - | WP_011045069.1 | -
1-hexadec-7-enoyl-sn-glycerol 3-phosphate O-acyltransferase (n-C16:1) | 1-hexadec-9-enoyl-sn-glycerol 3-phosphate + Cis-hexadec-9-enoyl-[acyl-carrier protein] (n-C16:1) -> Acyl carrier protein + 1,2-dihexadec-9-enoyl-sn-glycerol 3-phosphate | cytosol | 2.3.1.51 | WP_011041859.1 | -
CDP-diacylglycerol synthetase (n-C16:1) | CTP + H+ + 1,2-dihexadec-9-enoyl-sn-glycerol 3-phosphate -> CDP-1,2-dihexadec-9-enoylglycerol + Diphosphate | cytosol | 2.7.7.41 | WP_011042394.1 | -
Phosphatidylglycerol synthase (n-C16:1) | CDP-1,2-dihexadec-9-enoylglycerol + Glycerol 3-phosphate -> CMP + H+ + Phosphatidylglycerophosphate (dihexadec-9-enoyl, n-C16:1) | cytosol | 2.7.8.5 | WP_011044038.1 | -
Phosphatidylglycerol phosphate phosphatase (n-C16:1) | H2O + Phosphatidylglycerophosphate (dihexadec-9-enoyl, n-C16:1) -> Phosphatidylglycerol (dihexadec-9-enoyl, n-C16:1) + Phosphate | cytosol | 3.1.3.27 | WP_011042370.1 | -
Phosphatidylserine syntase (n-C16:1) | CDP-1,2-dihexadec-9-enoylglycerol + L-Serine -> CMP + H+ + Phosphatidylserine (dihexadec-9-enoyl, n-C16:1) | cytosol | 2.7.8.8 | WP_011041769.1 | -
Phosphatidylserine decarboxylase (n-C16:1) | H+ + Phosphatidylserine (dihexadec-9-enoyl, n-C16:1) -> CO2 + Phosphatidylethanolamine (dihexadec-9enoyl, n-C16:1) | cytosol | 4.1.1.65 | WP_041738165.1 | -
Acylphosphatase (C16:1) | H2O + Hexadecanoyl-phosphate (n-C16:1) -> 2 H+ + Hexadecenoate (n-C16:1) + Phosphate | cytosol | - | WP_011043067.1 | -
2-acyl-glycerophospho-ethanolamine acyltransferase (n-C16:1) | 2-Acyl-sn-glycero-3-phosphoethanolamine (n-C16:1) + ATP + Hexadecenoate (n-C16:1) -> AMP + Phosphatidylethanolamine (dihexadec-9enoyl, n-C16:1) + Diphosphate | cytosol | - | WP_011041525.1 | -
2-acyl-glycerophospho-glycerol acyltransferase (n-C16:1) | 2-Acyl-sn-glycero-3-phosphoglycerol (n-C16:1) + ATP + Hexadecenoate (n-C16:1) -> AMP + Phosphatidylglycerol (dihexadec-9-enoyl, n-C16:1) + Diphosphate | cytosol | - | WP_011041525.1 | -
Acyl-(acyl carrier protein):phosphate acyltransferase (C18:0) | H+ + Octadecanoyl-ACP (n-C18:0ACP) + Phosphate -> Acyl carrier protein + Octadecanoyl-phosphate (n-C18:0) | cytosol | - | WP_011043109.1 and WP_011043112.1 | -
Acyl-phosphate:glycerol-3-phosphate acyltransferase (C18:0) | Glycerol 3-phosphate + Octadecanoyl-phosphate (n-C18:0) -> 1-octadecanoyl-sn-glycerol 3-phosphate + H+ + Phosphate | cytosol | - | WP_011045069.1 | -
1-octadecanoyl-sn-glycerol 3-phosphate O-acyltransferase (n-C18:0) | 1-octadecanoyl-sn-glycerol 3-phosphate + Octadecanoyl-ACP (n-C18:0ACP) -> Acyl carrier protein + 1,2-dioctadecanoyl-sn-glycerol 3-phosphate | cytosol | 2.3.1.51 | WP_011041859.1 | -
CDP-diacylglycerol synthetase (n-C18:0) | CTP + H+ + 1,2-dioctadecanoyl-sn-glycerol 3-phosphate -> CDP-1,2-dioctadecanoylglycerol + Diphosphate | cytosol | 2.7.7.41 | WP_011042394.1 | -
Phosphatidylglycerol synthase (n-C18:0) | CDP-1,2-dioctadecanoylglycerol + Glycerol 3-phosphate -> CMP + H+ + Phosphatidylglycerophosphate (dioctadecanoyl, n-C18:0) | cytosol | 2.7.8.5 | WP_011044038.1 | -
Phosphatidylglycerol phosphate phosphatase (n-C18:0) | H2O + Phosphatidylglycerophosphate (dioctadecanoyl, n-C18:0) -> Phosphatidylglycerol (dioctadecanoyl, n-C18:0) + Phosphate | cytosol | 3.1.3.27 | WP_011042370.1 | -
Phosphatidylserine syntase (n-C18:0) | CDP-1,2-dioctadecanoylglycerol + L-Serine -> CMP + H+ + Phosphatidylserine (dioctadecanoyl, n-C18:0) | cytosol | 2.7.8.8 | WP_011041769.1 | -
Phosphatidylserine decarboxylase (n-C18:0) | H+ + Phosphatidylserine (dioctadecanoyl, n-C18:0) -> CO2 + Phosphatidylethanolamine (dioctadecanoyl, n-C18:0) | cytosol | 4.1.1.65 | WP_041738165.1 | -
Phosphatidate phosphatase (n-C18:0) | H2O + 1,2-dioctadecanoyl-sn-glycerol 3-phosphate -> 1,2-Diacyl-sn-glycerol (dioctadecanoyl, n-C18:0) + Phosphate | cytosol | - | - | -
Diacylglycerol kinase (n-C18:0) | 1,2-Diacyl-sn-glycerol (dioctadecanoyl, n-C18:0) + ATP -> ADP + H+ + 1,2-dioctadecanoyl-sn-glycerol 3-phosphate | cytosol | - | WP_011043521.1 | -
Acylphosphatase (C18:0) | H2O + Octadecanoyl-phosphate (n-C18:0) -> 2 H+ + Octadecanoate (n-C18:0) + Phosphate | cytosol | - | WP_011043067.1 | -
2-acyl-glycerophospho-ethanolamine acyltransferase (n-C18:0) | 2-Acyl-sn-glycero-3-phosphoethanolamine (n-C18:0) + ATP + Octadecanoate (n-C18:0) -> AMP + Phosphatidylethanolamine (dioctadecanoyl, n-C18:0) + Diphosphate | cytosol | 2.3.1.40 | WP_011041525.1 | -
2-acyl-glycerophospho-glycerol acyltransferase (n-C18:0) | 2-Acyl-sn-glycero-3-phosphoglycerol (n-C18:0) + ATP + Octadecanoate (n-C18:0) -> AMP + Phosphatidylglycerol (dioctadecanoyl, n-C18:0) + Diphosphate | cytosol | - | WP_011041525.1 | -
Acyl-(acyl carrier protein):phosphate acyltransferase (C18:1) | H+ + Cis-octadec-11-enoyl-[acyl-carrier protein] (n-C18:1) + Phosphate -> Acyl carrier protein + Octadecanoyl-phosphate (n-C18:1) | cytosol | - | WP_011043109.1 and WP_011043112.1 | -
Acyl-phosphate:glycerol-3-phosphate acyltransferase (C18:1) | Glycerol 3-phosphate + Octadecanoyl-phosphate (n-C18:1) -> 1-octadec-11-enoyl-sn-glycerol 3-phosphate + H+ + Phosphate | cytosol | - | WP_011045069.1 | -
1-octadec-7-enoyl-sn-glycerol 3-phosphate O-acyltransferase (n-C18:1) | 1-octadec-11-enoyl-sn-glycerol 3-phosphate + Cis-octadec-11-enoyl-[acyl-carrier protein] (n-C18:1) -> Acyl carrier protein + 1,2-dioctadec-11-enoyl-sn-glycerol 3-phosphate | cytosol | 2.3.1.51 | WP_011041859.1 | -
CDP-diacylglycerol synthetase (n-C18:1) | CTP + H+ + 1,2-dioctadec-11-enoyl-sn-glycerol 3-phosphate -> CDP-1,2-dioctadec-11-enoylglycerol + Diphosphate | cytosol | 2.7.7.41 | WP_011042394.1 | -
Phosphatidylglycerol synthase (n-C18:1) | CDP-1,2-dioctadec-11-enoylglycerol + Glycerol 3-phosphate -> CMP + H+ + Phosphatidylglycerophosphate (dioctadec-11-enoyl, n-C18:1) | cytosol | 2.7.8.5 | WP_011044038.1 | -
Phosphatidylglycerol phosphate phosphatase (n-C18:1) | H2O + Phosphatidylglycerophosphate (dioctadec-11-enoyl, n-C18:1) -> Phosphatidylglycerol (dioctadec-11-enoyl, n-C18:1) + Phosphate | cytosol | 3.1.3.27 | WP_011042370.1 | -
Phosphatidylserine syntase (n-C18:1) | CDP-1,2-dioctadec-11-enoylglycerol + L-Serine -> CMP + H+ + Phosphatidylserine (dioctadec-11-enoyl, n-C18:1) | cytosol | 2.7.8.8 | WP_011041769.1 | -
Phosphatidylserine decarboxylase (n-C18:1) | H+ + Phosphatidylserine (dioctadec-11-enoyl, n-C18:1) -> CO2 + Phosphatidylethanolamine (dioctadec-11-enoyl, n-C18:1) | cytosol | 4.1.1.65 | WP_041738165.1 | -
Acylphosphatase (C18:1) | H2O + Octadecanoyl-phosphate (n-C18:1) -> 2 H+ + Octadecenoate (n-C18:1) + Phosphate | cytosol | - | WP_011043067.1 | -
2-acyl-glycerophospho-ethanolamine acyltransferase (n-C18:1) | 2-Acyl-sn-glycero-3-phosphoethanolamine (n-C18:1) + ATP + Octadecenoate (n-C18:1) -> AMP + Phosphatidylethanolamine (dioctadec-11-enoyl, n-C18:1) + Diphosphate | cytosol | - | WP_011041525.1 | -
2-acyl-glycerophospho-glycerol acyltransferase (n-C18:1) | 2-Acyl-sn-glycero-3-phosphoglycerol (n-C18:1) + ATP + Octadecenoate (n-C18:1) -> AMP + Phosphatidylglycerol (dioctadec-11-enoyl, n-C18:1) + Diphosphate | cytosol | - | WP_011041525.1 | -
Diacylglycerol kinase (n-C16:0) | 1,2-Diacyl-sn-glycerol (dihexadecanoyl, n-C16:0) + ATP -> ADP + H+ + 1,2-dihexadecanoyl-sn-glycerol 3-phosphate | cytosol | 2.7.1.107 | WP_011043521.1 | -
Glycerophosphodiester phosphodiesterase (Glycerophosphocholine) | Sn-Glycero-3-phosphocholine + H2O -> Choline + Glycerol 3-phosphate + H+ | cytosol | 3.1.4.46 | WP_011041758.1 | -
Glycerol-3-phosphate acyltransferase (C12:0) | Dodecanoyl-ACP (n-C12:0ACP) + Glycerol 3-phosphate -> 1-dodecanoyl-sn-glycerol 3-phosphate + Acyl carrier protein | cytosol | 2.3.1.15 | WP_011041008.1 or (WP_011041008.1 and WP_011043112.1) | -
Glycerol-3-phosphate acyltransferase (C14:0) | Glycerol 3-phosphate + Myristoyl-ACP (n-C14:0ACP) -> 1-tetradecanoyl-sn-glycerol 3-phosphate + Acyl carrier protein | cytosol | 2.3.1.15 | WP_011041008.1 or (WP_011041008.1 and WP_011043112.1) | -
Glycerol-3-phosphate acyltransferase (C14:1) | Glycerol 3-phosphate + Cis-tetradec-7-enoyl-[acyl-carrier protein] (n-C14:1) -> 1-tetradec-7-enoyl-sn-glycerol 3-phosphate + Acyl carrier protein | cytosol | 2.3.1.15 | WP_011041008.1 or (WP_011041008.1 and WP_011043112.1) | -
Glycerol-3-phosphate acyltransferase (C16:0) | Glycerol 3-phosphate + Palmitoyl-ACP (n-C16:0ACP) -> 1-hexadecanoyl-sn-glycerol 3-phosphate + Acyl carrier protein | cytosol | 2.3.1.15 | WP_011041008.1 or WP_011044372.1 or (WP_011041008.1 and WP_011043112.1) | -
Glycerol-3-phosphate acyltransferase (C16:1) | Glycerol 3-phosphate + Cis-hexadec-9-enoyl-[acyl-carrier protein] (n-C16:1) -> 1-hexadec-9-enoyl-sn-glycerol 3-phosphate + Acyl carrier protein | cytosol | 2.3.1.15 | WP_011041008.1 or WP_011044372.1 or (WP_011041008.1 and WP_011043112.1) | -
Glycerol-3-phosphate acyltransferase (C18:0) | Glycerol 3-phosphate + Octadecanoyl-ACP (n-C18:0ACP) -> 1-octadecanoyl-sn-glycerol 3-phosphate + Acyl carrier protein | cytosol | 2.3.1.15 | WP_011041008.1 or WP_011044372.1 or (WP_011041008.1 and WP_011043112.1) | -
Glycerol-3-phosphate acyltransferase (C18:1) | Glycerol 3-phosphate + Cis-octadec-11-enoyl-[acyl-carrier protein] (n-C18:1) -> 1-octadec-11-enoyl-sn-glycerol 3-phosphate + Acyl carrier protein | cytosol | 2.3.1.15 | WP_011041008.1 or WP_011044372.1 or (WP_011041008.1 and WP_011043112.1) | -
Glycerol-3-phosphate dehydrogenase (NAD) | Glycerol 3-phosphate + Nicotinamide adenine dinucleotide <-> Dihydroxyacetone phosphate + H+ + Nicotinamide adenine dinucleotide - reduced | cytosol | 1.1.1.94 | WP_011045385.1 | -
Glycerol-3-phosphate dehydrogenase (NADP) | Dihydroxyacetone phosphate + H+ + Nicotinamide adenine dinucleotide phosphate - reduced -> Glycerol 3-phosphate + Nicotinamide adenine dinucleotide phosphate | cytosol | 1.1.1.94 | WP_011045117.1 | -
Glycerophosphodiester phosphodiesterase (Glycerophosphoserine) | Glycerophosphoserine + H2O -> Glycerol 3-phosphate + H+ + L-Serine | cytosol | 3.1.4.46 | WP_011041758.1 | -
Glycerophosphodiester phosphodiesterase (Glycerophosphoinositol) | Sn-Glycero-3-phospho-1-inositol + H2O -> Glycerol 3-phosphate + H+ + Myo-Inositol | periplasm | 3.1.4.44 | - | -